Organism: Actinomadura rayongensis. Proteins placed by automatic annotation (unreviewed entries).

Member: apolipoprotein N-acyltransferase (EC 2.3.1.269). Genes: lnt (GQ466_25180, A0A6I4WK34)
  N-terminal S-1,2-diacyl-sn-glyceryl-L-cysteinyl-[lipoprotein] + a glycerophospholipid = N-acyl-S-1,2-diacyl-sn-glyceryl-L-cysteinyl-[lipoprotein] + a 2-acyl-sn-glycero-3-phospholipid + H(+) [RHEA:48228]

Pathway: lipoprotein biosynthesis (N-acyl transfer) (protein modification) in Actinomadura rayongensis.
